Organism: Catellatospora citrea. Proteins placed by automatic annotation (unreviewed entries).

Member: glycerol-3-phosphate dehydrogenase [NAD(P)(+)] (EC 1.1.1.94); glycerol-3-phosphate dehydrogenase (NAD(+)) (EC 1.1.1.8). Genes: gpsA_1 (Cci01nite_37480, A0A8J3KDK4), gpsA_2 (Cci01nite_78530, A0A8J3KX08)
  sn-glycerol 3-phosphate + NAD(+) = dihydroxyacetone phosphate + NADH + H(+) [RHEA:11092]
  sn-glycerol 3-phosphate + NADP(+) = dihydroxyacetone phosphate + NADPH + H(+) [RHEA:11096]

Pathway: glycerophospholipid metabolism (membrane lipid metabolism) in Catellatospora citrea.
